# Lysine biosynthesis - Streptomyces spectabilis
KEGG pathway sspb00300
Organism: Streptomyces spectabilis (Prokaryotes > Bacteria > Actinomycetota > Streptomyces)
Derived from the reference map by orthology, which does not show that the pathway is active here.
Class: Metabolism > Amino acid metabolism

[Lysine biosynthesis, succinyl-DAP pathway, aspartate => lysine (module M00016, complete in this genome)]
1) L-Aspartate => 4-Phospho-L-aspartate. ATP + L-Aspartate <=> ADP + 4-Phospho-L-aspartate (R00480, EC 2.7.2.4). Catalysed by aspartate kinase: CP982_23000.
2) 4-Phospho-L-aspartate => L-Aspartate 4-semialdehyde. L-Aspartate 4-semialdehyde + Orthophosphate + NADP+ <=> 4-Phospho-L-aspartate + NADPH + H+ (R02291, EC 1.2.1.11). Catalysed by aspartate-semialdehyde dehydrogenase: CP982_16005, CP982_23005.
3) L-Aspartate 4-semialdehyde => (2S,4S)-4-Hydroxy-2,3,4,5-tetrahydrodipicolinate. L-Aspartate 4-semialdehyde + Pyruvate <=> (2S,4S)-4-Hydroxy-2,3,4,5-tetrahydrodipicolinate + H2O (R10147, EC 4.3.3.7). Catalysed by 4-hydroxy-tetrahydrodipicolinate synthase: CP982_04500, CP982_06105, CP982_15280, dapA (CP982_30380), CP982_35855.
4) (2S,4S)-4-Hydroxy-2,3,4,5-tetrahydrodipicolinate => 2,3,4,5-Tetrahydrodipicolinate. 2,3,4,5-Tetrahydrodipicolinate + NAD+ + H2O <=> (2S,4S)-4-Hydroxy-2,3,4,5-tetrahydrodipicolinate + NADH + H+ (R04198, EC 1.17.1.8). Catalysed by 4-hydroxy-tetrahydrodipicolinate reductase: CP982_30360. Alternatively: 2,3,4,5-Tetrahydrodipicolinate + NADP+ + H2O <=> (2S,4S)-4-Hydroxy-2,3,4,5-tetrahydrodipicolinate + NADPH + H+ (R04199, EC 1.17.1.8). Catalysed by 4-hydroxy-tetrahydrodipicolinate reductase: CP982_30360.
5) 2,3,4,5-Tetrahydrodipicolinate => N-Succinyl-2-L-amino-6-oxoheptanedioate. Succinyl-CoA + 2,3,4,5-Tetrahydrodipicolinate + H2O <=> CoA + N-Succinyl-2-L-amino-6-oxoheptanedioate (R04365, EC 2.3.1.117). Catalysed by 2,3,4,5-tetrahydropyridine-2,6-dicarboxylate N-succinyltransferase: dapD (CP982_11220).
6) N-Succinyl-2-L-amino-6-oxoheptanedioate <=> N-Succinyl-LL-2,6-diaminoheptanedioate. N-Succinyl-LL-2,6-diaminoheptanedioate + 2-Oxoglutarate <=> N-Succinyl-2-L-amino-6-oxoheptanedioate + L-Glutamate (R04475, EC 2.6.1.17). Catalysed by acetylornithine/N-succinyldiaminopimelate aminotransferase: CP982_01645, CP982_09210, CP982_34390.
7) N-Succinyl-LL-2,6-diaminoheptanedioate => LL-2,6-Diaminoheptanedioate. N-Succinyl-LL-2,6-diaminoheptanedioate + H2O <=> Succinate + LL-2,6-Diaminoheptanedioate (R02734, EC 3.5.1.18). Catalysed by succinyl-diaminopimelate desuccinylase: CP982_27265.
8) LL-2,6-Diaminoheptanedioate <=> meso-2,6-Diaminoheptanedioate (R02735, EC 5.1.1.7). Catalysed by diaminopimelate epimerase: CP982_30640.
9) meso-2,6-Diaminoheptanedioate => L-Lysine. meso-2,6-Diaminoheptanedioate <=> L-Lysine + CO2 (R00451, EC 4.1.1.20). Catalysed by diaminopimelate decarboxylase: CP982_00960, lysA (CP982_06720), CP982_18145, lysA (CP982_28390).

[Further reactions]
* 2-Oxoadipate <=> L-2-Aminoadipate. L-2-Aminoadipate + 2-Oxoglutarate <=> 2-Oxoadipate + L-Glutamate (R01939, EC 2.6.1.39). Catalysed by 2-aminoadipate transaminase: CP982_24110.
* meso-2,6-Diaminoheptanedioate => UDP-N-acetylmuramoyl-L-alanyl-gamma-D-glutamyl-meso-2,6-diaminopimelate. ATP + UDP-N-acetylmuramoyl-L-alanyl-D-glutamate + meso-2,6-Diaminoheptanedioate <=> ADP + Orthophosphate + UDP-N-acetylmuramoyl-L-alanyl-gamma-D-glutamyl-meso-2,6-diaminopimelate (R02788, EC 6.3.2.13). Catalysed by UDP-N-acetylmuramoyl-L-alanyl-D-glutamate--2,6-diaminopimelate ligase: CP982_12255.
* UDP-N-acetylmuramoyl-L-alanyl-gamma-D-glutamyl-meso-2,6-diaminopimelate => UDP-N-acetylmuramoyl-L-alanyl-D-glutamyl-6-carboxy-L-lysyl-D-alanyl-D-alanine. ATP + UDP-N-acetylmuramoyl-L-alanyl-gamma-D-glutamyl-meso-2,6-diaminopimelate + D-Alanyl-D-alanine <=> ADP + Orthophosphate + UDP-N-acetylmuramoyl-L-alanyl-D-glutamyl-6-carboxy-L-lysyl-D-alanyl-D-alanine (R04617, EC 6.3.2.10). Catalysed by UDP-N-acetylmuramoyl-tripeptide--D-alanyl-D-alanine ligase: CP982_12250.
* L-Homoserine <=> L-Aspartate 4-semialdehyde. L-Homoserine + NAD+ <=> L-Aspartate 4-semialdehyde + NADH + H+ (R01773, EC 1.1.1.3). Catalysed by homoserine dehydrogenase: CP982_28395.
* L-Homoserine <=> L-Aspartate 4-semialdehyde. L-Homoserine + NADP+ <=> L-Aspartate 4-semialdehyde + NADPH + H+ (R01775, EC 1.1.1.3). Catalysed by homoserine dehydrogenase: CP982_28395.

[Modules complete in this genome]
* Lysine biosynthesis, succinyl-DAP pathway, aspartate => lysine (M00016)
